Organism: Chiloscyllium punctatum. Proteins placed by automatic annotation (unreviewed entries).

Other members. Genes: chiPu_0020967 (A0A401RLN3)

Pathway: succinyl-CoA degradation (ketone metabolism) in Chiloscyllium punctatum.
